Pyridoxine 5'-phosphate biosynthesis in Lujinxingia litoralis

Class: Cofactor biosynthesis. Proteins placed by automatic annotation (unreviewed entries).

Sub-pathway: pyridoxine 5'-phosphate from D-erythrose 4-phosphate
Step 5 of 5: pyridoxine 5'-phosphate synthase (EC 2.6.99.2). Genes: pdxJ (DL240_12235, A0A328C4F7)
  3-amino-2-oxopropyl phosphate + 1-deoxy-D-xylulose 5-phosphate = pyridoxine 5'-phosphate + phosphate + 2 H2O + H(+) [RHEA:15265]
